Organism: Botrytis porri. Proteins placed by automatic annotation (unreviewed entries).

Member: lycopene beta-cyclase (EC 5.5.1.19); 15-cis-phytoene synthase (EC 2.5.1.32). Genes: BPOR_0043g00160 (A0A4Z1L2I2)
  all-trans-lycopene = gamma-carotene [RHEA:32219]
  gamma-carotene = all-trans-beta-carotene [RHEA:32239]
  2 (2E,6E,10E)-geranylgeranyl diphosphate = 15-cis-phytoene + 2 diphosphate [RHEA:34475]

Pathway: beta-carotene biosynthesis (carotenoid biosynthesis) in Botrytis porri.
